AGORA2 Bacteroides nordii ERR2221135: Nucleotide salvage pathway
Organism: Bacteroides nordii ERR2221135
4 reactions and 3 genes.

- Adenine + 5-Phospho-alpha-D-ribose 1-diphosphate => AMP + Diphosphate in the cytosol. Adenine Phosphoribosyltransferase (EC 2.4.2.7, 2.4.2.8), encoded by ERR2221135.contigs.RAST.CDS.484.
- Guanine + 5-Phospho-alpha-D-ribose 1-diphosphate => GMP + Diphosphate in the cytosol. Guanine Phosphoribosyltransferase (EC 2.4.2.22, 2.4.2.7, 2.4.2.8), encoded by ERR2221135.contigs.RAST.CDS.1148.
- Hypoxanthine + 5-Phospho-alpha-D-ribose 1-diphosphate => IMP + Diphosphate in the cytosol. Hypoxanthine Phosphoribosyltransferase (Hypoxanthine) (EC 2.4.2.8), encoded by ERR2221135.contigs.RAST.CDS.1148.
- 5-Phospho-alpha-D-ribose 1-diphosphate + uracil => Diphosphate + UMP in the cytosol. uracil phosphoribosyltransferase (EC 2.4.2.9), encoded by ERR2221135.contigs.RAST.CDS.2970 and unknown gene.